Organism: Agromyces badenianii. Proteins placed by automatic annotation (unreviewed entries).

Sub-pathway: XMP from IMP
Step 1 of 1: IMP dehydrogenase (EC 1.1.1.205). Genes: guaB (DCE93_11290, A0A2S0WXS5)
  IMP + NAD(+) + H2O = XMP + NADH + H(+) [RHEA:11708]

Pathway: XMP biosynthesis via de novo pathway (purine metabolism) in Agromyces badenianii.
